L-homocysteine biosynthesis in Chitinophaga silvatica

Class: Amino-acid biosynthesis. Proteins placed by automatic annotation (unreviewed entries).

Sub-pathway: L-homocysteine from S-adenosyl-L-homocysteine
Step 1 of 1: adenosylhomocysteinase (EC 3.13.2.1). Genes: ahcY (DVR12_07070, A0A3E1YEM6)
  S-adenosyl-L-homocysteine + H2O = L-homocysteine + adenosine [RHEA:21708]
